Latilactobacillus curvatus MRS6
===============================

Carbohydrate-active enzymes of this genome, by CAZy family (locus or protein name [GenBank protein]).
Taxonomy ID: 28038
Lineage: cellular organisms; Bacteria; Bacillati; Bacillota; Bacilli; Lactobacillales; Lactobacillaceae; Latilactobacillus
Glycoside Hydrolases (GH) in 38 proteins; GlycosylTransferases (GT) in 21 proteins; Carbohydrate Esterases (CE) in 1 proteins; Carbohydrate-Binding Modules (CBM) in 9 proteins

GH1 (10): CG419_09330 [ASN60801.1]; CG419_09325 [ASN60800.1]; CG419_00950 [ASN59286.1]; CG419_09930 [ASN60916.1]; CG419_00995 [ASN59295.1]; CG419_04590 [ASN59952.1]; CG419_01540 [ASN59385.1]; CG419_02555 [ASN59567.1]; CG419_00430 [ASN59191.1]; CG419_01360 [ASN59353.1]
GH3 (1): CG419_07585 [ASN60517.1]
GH4 (2): CG419_00955 [ASN59287.1]; CG419_01525 [ASN59382.1]
GH13 (3): CG419_06240 [ASN60261.1]; CG419_10065 [ASN60943.1]; CG419_04445 [ASN59924.1]
GH25 (2): CG419_02520 [ASN59560.1]; CG419_01435 (fragment) [ASN59368.1]
GH25+CBM50 (1): CG419_04050 [ASN59847.1]
GH31 (1): CG419_00485 [ASN59202.1]
GH32 (1): CG419_06230 [ASN60259.1]
GH38 (4): CG419_09900 [ASN60910.1]; CG419_00585 [ASN59220.1]; CG419_08920 [ASN60730.1]; CG419_00455 [ASN59196.1]
GH43+CBM91 (2): CG419_07500 [ASN60500.1]; CG419_06670 [ASN60343.1]
GH65 (1): CG419_10055 [ASN60941.1]
GH73 (2): CG419_02260 [ASN59509.1]; CG419_02410 [ASN59538.1]
GH73+CBM50+CBM50+CBM50+CBM50+CBM50 (1): CG419_03025 [ASN59654.1]
GH78 (1): CG419_09175 [ASN60774.1]
GH92 (1): CG419_00440 [ASN59193.1]
GH125 (2): CG419_00580 [ASN59219.1]; CG419_00450 [ASN59195.1]
GH170 (2): CG419_06190 [ASN60251.1]; CG419_09705 [ASN60873.1]
GT2 (9): CG419_04300 [ASN59896.1]; CG419_09690 [ASN60870.1]; CG419_02295 [ASN59516.1]; CG419_02290 [ASN59515.1]; CG419_02675 [ASN59589.1]; CG419_09265 [ASN60790.1]; CG419_02335 [ASN59524.1]; CG419_02615 [ASN59578.1]; CG419_02325 [ASN59522.1]
GT4 (4): CG419_04405 [ASN59917.1]; CG419_02665 [ASN59588.1]; CG419_07960 [ASN60581.1]; CG419_02305 [ASN59518.1]
GT8+GT8 (1): CG419_09880 [ASN60906.1]
GT28 (1): CG419_06740 (MurG) [ASN60356.1]
GT51 (3): CG419_05545 [ASN60128.1]; CG419_08370 [ASN61035.1]; CG419_07325 [ASN60468.1]
GT119 (2): CG419_06360 [ASN60284.1]; CG419_04840 [ASN59997.1]
GTnc (1): CG419_02285 [ASN59514.1]
CE9 (1): CG419_02250 (NagA) [ASN59507.1]
CBM34+GH13 (1): CG419_10075 [ASN60944.1]
CBM50 (4): CG419_04605 [ASN59955.1]; CG419_06055 [ASN60224.1]; CG419_04005 [ASN59838.1]; CG419_04645 [ASN59960.1]